Organism: Methylotuvimicrobium buryatense. Proteins placed by automatic annotation (unreviewed entries).

Other members. Genes: EQU24_03475 (A0A4P9UJN0)

Pathway: glycogen metabolism (glycan biosynthesis) in Methylotuvimicrobium buryatense.
